Organism: Rattus norvegicus (translated from human by orthology)

Regulation collected from pathway and interaction resources:
- Aurkb (Aurora kinase B) activates [this gene product] [BioGRID, HINT, HPRD, HPRD-phos, PhosphoNetworks, PhosphoPoint, PhosphoSite, SIGNOR, SPIKE, Sparser, Wang, dbPTM, iPTMnet, phosphoELM; PMID 12689593, 18201571, 14744859, 17287340, 18669648, 19007248, 15108802, 19555392, 17178910, 15630414]
- Plk1 activates [this gene product] [DIP, HINT, HPRD, IntAct, Lit-BM-17, PhosphoSite, RLIMS-P, SIGNOR, Sparser, dbPTM, iPTMnet, phosphoELM; PMID 19468300, 19468302, 25486482, 27453045, 28692064, 30649923, 16565220, 17081983, 19007248, 19690332]
- Cdk1 (Cyclin-dependent kinase 1) acts on [this gene product] [HPRD, HPRD-phos, PhosphoSite, SPIKE, iPTMnet, phosphoELM; PMID 16565220, 16964243, 18201571, 18669648, 20068231]
- A0A0G2JXD5 acts on [this gene product] [ACSN, HPRD; PMID 12134164, 7673236, 11278894]
- Map3k10 (Mitogen-activated protein kinase kinase kinase 10) acts on [this gene product] [HPRD, PhosphoPoint, SPIKE; PMID 9427749, 16713569]
- Map3k4 acts on [this gene product] [HPRD, PhosphoPoint; PMID 9079650]
- Ppp2ca (Serine/threonine-protein phosphatase 2A catalytic subunit alpha isoform) inhibits [this gene product] [DEPOD, HPRD, SIGNOR, SPIKE; PMID 18201571]
- Ppp2cal1 inhibits [this gene product] [DEPOD, HPRD, SIGNOR, SPIKE; PMID 18201571]
- Ppp2cb (Serine/threonine-protein phosphatase 2A catalytic subunit beta isoform) acts on [this gene product] [DEPOD; PMID 18201571]
- Prc1 inhibits [this gene product] [HPRD, Wang; PMID 14744859]
- Signalling regulators without a cited paper, each activates [this gene product]: Cdca8, Incenp [Wang]
- Signalling regulators without a cited paper, each acts on [this gene product]: Chek1 [HPRD, PhosphoSite, iPTMnet, phosphoELM]
- Cux1 activates (majority of sources) or inhibits [this gene product] [DoRothEA-A, ExTRI, HTRI, HTRIdb, Pavlidis2021, TFactS, TRRUST, DoRothEA confidence A; PMID 19015243, 21886810]
- E2f4 regulates transcription of [this gene product] [HTRIdb, PAZAR, ReMap, DoRothEA confidence B; PMID 17531812]
- Binding partners, no direction known: C6EMX5 [HPRD, SPIKE; PMID 12590651, 16189514]; Ect2 [DIP, HINT, HPRD, IntAct, Lit-BM-17, SPIKE; PMID 19468300, 19468302, 22750944, 18201571, 25068414, 25486482]; Grb2 [DOMINO, NetPath, SPIKE; PMID 12577067]; Ppp2r5e [HPRD, Lit-BM-17, SPIKE; PMID 18201571]; Prss23 [HPRD, SPIKE; PMID 16169070]; [this gene product] [HINT, HPRD, NetPath; PMID 12432077, 23235882, 9822598, 12577067]; Slc26a8 [HPRD, Lit-BM-17; PMID 11278976]; Tuba4a [HPRD, SPIKE; PMID 11942621, 16189514]; Tubg1 [HPRD, SPIKE; PMID 11942621, 16713569]; Vav1 [HPRD, SPIKE; PMID 10748082, 16189514]; Ywhab [DOMINO, HINT, HPRD, IntAct, SPIKE; PMID 15324660, 17353931, 33961781, 35271311, 17145710]; Ywhag [DOMINO, HINT, HPRD, IntAct, SPIKE; PMID 15324660, 17353931, 26496610, 33961781, 35271311, 17145710]

Target: Racgap1
Identifier: A0A8I5ZS98